Non-phosphorylated Entner-Doudoroff pathway in Aeropyrum pernix K1

Genome GCF_000011125.1 (Crenarchaeota); 7 of 11 orthologous groups present.

- Gdh, Glucose 1-dehydrogenase (COG1063; EC 1.1.1.47): APE_RS04300 (WP_241759717.1, 332 aa)
  (1) D-glucose + NADP(+) = D-glucono-1,5-lactone + NADPH + H(+). (2) D-glucose + NAD(+) = D-glucono-1,5-lactone + NADH + H(+)
- GntF, Gluconate kinase (COG1070; EC 2.7.1.12): APE_RS00055 (WP_010865434.1, 506 aa)
  D-gluconate + ATP = 6-phospho-D-gluconate + ADP + H(+)
- Gad, Gluconate dehydratase (COG4948; EC 4.2.1.39): APE_RS02585 (WP_010865920.1, 375 aa)
  D-gluconate = 2-dehydro-3-deoxy-D-gluconate + H2O
- CutA, Glyceraldehyde dehydrogenase large chain (COG1529; EC 1.2.99.8): APE_RS02570 (WP_010865917.1, 764 aa), APE_RS07440 (WP_010866869.1, 785 aa)
  D-glyceraldehyde + A + H2O = (R)-glycerate + AH2 + H(+)
- CutB, Glyceraldehyde dehydrogenase medium chain (COG1319; EC 1.2.99.8): APE_RS07445 (WP_010866870.1, 292 aa)
  D-glyceraldehyde + A + H2O = (R)-glycerate + AH2 + H(+)
- CutC, Glyceraldehyde dehydrogenase small chain (COG2080; EC 1.2.99.8): APE_RS07435 (WP_010866868.1, 163 aa)
  D-glyceraldehyde + A + H2O = (R)-glycerate + AH2 + H(+)
- GckA, Glycerate 2-kinase (COG2379; EC 2.7.1.165): APE_RS03615 (WP_010866122.1, 448 aa)
  (R)-glycerate + ATP = (2R)-2-phosphoglycerate + ADP + H(+)
Not found in this genome: Gld (COG2303), Gnl (COG3386), GntK (COG3265), GarK (COG1929)
